Peptidoglycan biosynthesis in Porphyromonas uenonis 60-3

Class: Cell wall biogenesis. Proteins placed by automatic annotation (unreviewed entries).

Member: D-alanine--D-alanine ligase (EC 6.3.2.4). Genes: ddl (PORUE0001_1525, C2M9D0)
  2 D-alanine + ATP = D-alanyl-D-alanine + ADP + phosphate + H(+) [RHEA:11224]
Member: UDP-N-acetylmuramate dehydrogenase (EC 1.3.1.98). Genes: murB (PORUE0001_0900, C2MDM1)
  UDP-N-acetyl-alpha-D-muramate + NADP(+) = UDP-N-acetyl-3-O-(1-carboxyvinyl)-alpha-D-glucosamine + NADPH + H(+) [RHEA:12248]
Member: glutamate racemase (EC 5.1.1.3). Genes: murI (PORUE0001_1364, C2MDT2)
  L-glutamate = D-glutamate [RHEA:12813]
Member: UDP-N-acetylmuramoyl-L-alanine--D-glutamate ligase (EC 6.3.2.9). Genes: murD (PORUE0001_1490, C2M9A3)
  UDP-N-acetyl-alpha-D-muramoyl-L-alanine + D-glutamate + ATP = UDP-N-acetyl-alpha-D-muramoyl-L-alanyl-D-glutamate + ADP + phosphate + H(+) [RHEA:16429]
Member: UDP-N-acetylglucosamine 1-carboxyvinyltransferase (EC 2.5.1.7). Genes: murA (PORUE0001_0263, C2MEA5)
  phosphoenolpyruvate + UDP-N-acetyl-alpha-D-glucosamine = UDP-N-acetyl-3-O-(1-carboxyvinyl)-alpha-D-glucosamine + phosphate [RHEA:18681]
Member: UDP-N-acetylmuramate--L-alanine ligase (EC 6.3.2.8). Genes: murC (PORUE0001_0091, C2MBB3)
  UDP-N-acetyl-alpha-D-muramate + L-alanine + ATP = UDP-N-acetyl-alpha-D-muramoyl-L-alanine + ADP + phosphate + H(+) [RHEA:23372]
Member: UDP-N-acetylmuramoyl-L-alanyl-D-glutamate--2,6-diaminopimelate ligase (EC 6.3.2.13). Genes: murE (PORUE0001_1488, C2M9A1)
  UDP-N-acetyl-alpha-D-muramoyl-L-alanyl-D-glutamate + meso-2,6-diaminopimelate + ATP = UDP-N-acetyl-alpha-D-muramoyl-L-alanyl-gamma-D-glutamyl-meso-2,6-diaminopimelate + ADP + phosphate + H(+) [RHEA:23676]
Member: UDP-N-acetylmuramoyl-tripeptide--D-alanyl-D-alanine ligase (EC 6.3.2.10). Genes: murF (PORUE0001_0947, C2ME32)
  D-alanyl-D-alanine + UDP-N-acetyl-alpha-D-muramoyl-L-alanyl-gamma-D-glutamyl-meso-2,6-diaminopimelate + ATP = UDP-N-acetyl-alpha-D-muramoyl-L-alanyl-gamma-D-glutamyl-meso-2,6-diaminopimeloyl-D-alanyl-D-alanine + ADP + phosphate + H(+) [RHEA:28374]
Member: phospho-N-acetylmuramoyl-pentapeptide-transferase (EC 2.7.8.13). Genes: mraY (PORUE0001_1489, C2M9A2)
  UDP-N-acetyl-alpha-D-muramoyl-L-alanyl-gamma-D-glutamyl-meso-2,6-diaminopimeloyl-D-alanyl-D-alanine + di-trans,octa-cis-undecaprenyl phosphate = di-trans,octa-cis-undecaprenyl diphospho-N-acetyl-alpha-D-muramoyl-L-alanyl-D-glutamyl-meso-2,6-diaminopimeloyl-D-alanyl-D-alanine + UMP [RHEA:28386]
Member: undecaprenyldiphospho-muramoylpentapeptide beta-N-acetylglucosaminyltransferase (EC 2.4.1.227). Genes: murG (PORUE0001_0090, C2MBB2)
  di-trans,octa-cis-undecaprenyl diphospho-N-acetyl-alpha-D-muramoyl-L-alanyl-D-glutamyl-meso-2,6-diaminopimeloyl-D-alanyl-D-alanine + UDP-N-acetyl-alpha-D-glucosamine = di-trans,octa-cis-undecaprenyl diphospho-[N-acetyl-alpha-D-glucosaminyl-(1->4)]-N-acetyl-alpha-D-muramoyl-L-alanyl-D-glutamyl-meso-2,6-diaminopimeloyl-D-alanyl-D-alanine + UDP + H(+) [RHEA:31227]
Other members. Genes: PORUE0001_1136 (C2MAQ6)
